# Glycolysis / Gluconeogenesis - Francisella hispaniensis 3523
KEGG pathway fcn00010
Organism: Francisella hispaniensis 3523 (Prokaryotes > Bacteria > other Gammaproteobacteria > Francisella)
Genes are placed on KEGG's reference pathway by orthology. The organism may not use every step.
Class: Metabolism > Carbohydrate metabolism

## Gluconeogenesis, oxaloacetate => fructose-6P (module M00003, complete in this genome)
(1) Oxaloacetate => Phosphoenolpyruvate. ATP + Oxaloacetate <=> ADP + Phosphoenolpyruvate + CO2 (R00341, EC 4.1.1.49). Catalysed by phosphoenolpyruvate carboxykinase (ATP): FN3523_1266.
(2) Phosphoenolpyruvate <=> 2-Phospho-D-glycerate. 2-Phospho-D-glycerate <=> Phosphoenolpyruvate + H2O (R00658, EC 4.2.1.11). Catalysed by enolase 1/2/3: FN3523_0566.
(3) 2-Phospho-D-glycerate <=> 3-Phospho-D-glycerate (R01518, EC 5.4.2.12). Catalysed by 2,3-bisphosphoglycerate-independent phosphoglycerate mutase: FN3523_0598.
(4) 3-Phospho-D-glycerate <=> 3-Phospho-D-glyceroyl phosphate. ATP + 3-Phospho-D-glycerate <=> ADP + 3-Phospho-D-glyceroyl phosphate (R01512, EC 2.7.2.3). Catalysed by phosphoglycerate kinase: FN3523_1395.
(5) 3-Phospho-D-glyceroyl phosphate <=> D-Glyceraldehyde 3-phosphate. D-Glyceraldehyde 3-phosphate + Orthophosphate + NAD+ <=> 3-Phospho-D-glyceroyl phosphate + NADH + H+ (R01061, EC 1.2.1.12). Catalysed by glyceraldehyde 3-phosphate dehydrogenase (phosphorylating): FN3523_1396.
(6) D-Glyceraldehyde 3-phosphate <=> Glycerone phosphate (R01015, EC 5.3.1.1). Catalysed by triosephosphate isomerase (TIM): FN3523_1690.
(7) Glycerone phosphate + D-Glyceraldehyde 3-phosphate <=> D-Fructose 1,6-bisphosphate. D-Fructose 1,6-bisphosphate <=> Glycerone phosphate + D-Glyceraldehyde 3-phosphate (R01068, EC 4.1.2.13). Catalysed by fructose-bisphosphate aldolase, class II: FN3523_1393.
(8) D-Fructose 1,6-bisphosphate => D-Fructose 6-phosphate. D-Fructose 1,6-bisphosphate + H2O <=> D-Fructose 6-phosphate + Orthophosphate (R00762, EC 3.1.3.11). Catalysed by fructose-1,6-bisphosphatase II: FN3523_0278.

## Pyruvate oxidation, pyruvate => acetyl-CoA (module M00307, complete in this genome)
(1) Pyruvate + Thiamin diphosphate => 2-(alpha-Hydroxyethyl)thiamine diphosphate. Pyruvate + Thiamin diphosphate <=> 2-(alpha-Hydroxyethyl)thiamine diphosphate + CO2 (R00014, EC 1.2.4.1). Catalysed by pyruvate dehydrogenase E1 component: FN3523_1555.
(2) 2-(alpha-Hydroxyethyl)thiamine diphosphate + Enzyme N6-(lipoyl)lysine <=> [Dihydrolipoyllysine-residue acetyltransferase] S-acetyldihydrolipoyllysine + Thiamin diphosphate (R03270, EC 1.2.4.1). Catalysed by pyruvate dehydrogenase E1 component: FN3523_1555.
(3) [Dihydrolipoyllysine-residue acetyltransferase] S-acetyldihydrolipoyllysine <=> Acetyl-CoA + Enzyme N6-(dihydrolipoyl)lysine. Acetyl-CoA + Enzyme N6-(dihydrolipoyl)lysine <=> CoA + [Dihydrolipoyllysine-residue acetyltransferase] S-acetyldihydrolipoyllysine (R02569, EC 2.3.1.12). Catalysed by pyruvate dehydrogenase E2 component (dihydrolipoyllysine-residue acetyltransferase): FN3523_1554.
  Alternative to steps 1-3: Pyruvate => Acetyl-CoA. Pyruvate + CoA + NAD+ <=> Acetyl-CoA + CO2 + NADH + H+ (R00209, EC 1.2.1.104). Catalysed by pyruvate dehydrogenase E1 component: FN3523_1555; dihydrolipoyl dehydrogenase: FN3523_1553; pyruvate dehydrogenase E2 component (dihydrolipoyllysine-residue acetyltransferase): FN3523_1554.
(4) Enzyme N6-(dihydrolipoyl)lysine <=> Enzyme N6-(lipoyl)lysine. Enzyme N6-(dihydrolipoyl)lysine + NAD+ <=> Enzyme N6-(lipoyl)lysine + NADH + H+ (R07618, EC 1.8.1.4). Catalysed by dihydrolipoyl dehydrogenase: FN3523_1553.

## Glycolysis (Embden-Meyerhof pathway), glucose => pyruvate (module M00001, partly present)
(1) alpha-D-Glucose => alpha-D-Glucose 6-phosphate. ATP + alpha-D-Glucose <=> ADP + alpha-D-Glucose 6-phosphate (R01786, EC 2.7.1.2). Catalysed by glucokinase: FN3523_0421; glucokinase: FN3523_0562, FN3523_0563, FN3523_0975.
(2) alpha-D-Glucose 6-phosphate <=> D-Fructose 6-phosphate (R13199, EC 5.3.1.9). Catalysed by glucose-6-phosphate isomerase: FN3523_0612.
(3) D-Fructose 6-phosphate => D-Fructose 1,6-bisphosphate. Reaction R00756 or R05805. No gene is listed for this step.
(4) D-Fructose 1,6-bisphosphate <=> Glycerone phosphate + D-Glyceraldehyde 3-phosphate. Reaction R01068 (FN3523_1393), as in step 7 of module M00003.
(5) Glycerone phosphate <=> D-Glyceraldehyde 3-phosphate. Reaction R01015 (FN3523_1690), as in step 6 of module M00003.
(6) D-Glyceraldehyde 3-phosphate <=> 3-Phospho-D-glyceroyl phosphate. Reaction R01061 (FN3523_1396), as in step 5 of module M00003.
(7) 3-Phospho-D-glyceroyl phosphate <=> 3-Phospho-D-glycerate. Reaction R01512 (FN3523_1395), as in step 4 of module M00003.
(8) 3-Phospho-D-glycerate <=> 2-Phospho-D-glycerate. Reaction R01518 (FN3523_0598), as in step 3 of module M00003.
(9) 2-Phospho-D-glycerate <=> Phosphoenolpyruvate. Reaction R00658 (FN3523_0566), as in step 2 of module M00003.
(10) Phosphoenolpyruvate => Pyruvate. ATP + Pyruvate <=> ADP + Phosphoenolpyruvate (R00200, EC 2.7.1.40). Catalysed by pyruvate kinase: FN3523_1394.

## Further reactions
  alpha-D-Glucose <=> beta-D-Glucose (R01602, EC 5.1.3.3). Catalysed by aldose 1-epimerase: FN3523_1162.
  beta-D-Glucose => beta-D-Glucose 6-phosphate. ATP + beta-D-Glucose <=> ADP + beta-D-Glucose 6-phosphate (R01600, EC 2.7.1.2). Catalysed by glucokinase: FN3523_0421; glucokinase: FN3523_0562, FN3523_0563, FN3523_0975.
  alpha-D-Glucose 6-phosphate <=> beta-D-Glucose 6-phosphate (R02739, EC 5.3.1.9). Catalysed by glucose-6-phosphate isomerase: FN3523_0612.
  alpha-D-Glucose 6-phosphate <=> beta-D-Fructose 6-phosphate (R02740, EC 5.3.1.9). Catalysed by glucose-6-phosphate isomerase: FN3523_0612.
  Pyruvate <=> Phosphoenolpyruvate. ATP + Pyruvate + Orthophosphate <=> AMP + Phosphoenolpyruvate + Diphosphate (R00206, EC 2.7.9.1). Catalysed by pyruvate, orthophosphate dikinase: FN3523_0043.
  Acetate => Acetyl-CoA. ATP + Acetate + CoA <=> AMP + Diphosphate + Acetyl-CoA (R00235, EC 6.2.1.1). Catalysed by acetyl-CoA synthetase: FN3523_0735.
  Ethanol <=> Acetaldehyde. Ethanol + NAD+ <=> Acetaldehyde + NADH + H+ (R00754, EC 1.1.1.1). Catalysed by S-(hydroxymethyl)glutathione dehydrogenase / alcohol dehydrogenase: FN3523_0374.
  D-Glucose 1-phosphate <=> alpha-D-Glucose 6-phosphate (R00959, EC 5.4.2.2). Catalysed by phosphoglucomutase: FN3523_0474.

## Modules complete in this genome
  Glycolysis, core module involving three-carbon compounds (M00002)
  Gluconeogenesis, oxaloacetate => fructose-6P (M00003)
  Pyruvate oxidation, pyruvate => acetyl-CoA (M00307)
